Carbohydrate-active enzymes of one genome, by CAZy family (locus or protein name [GenBank protein]).
Glycoside Hydrolases (GH) in 7 proteins; GlycosylTransferases (GT) in 31 proteins; Carbohydrate Esterases (CE) in 1 proteins; Carbohydrate-Binding Modules (CBM) in 1 proteins

GH3
  ALC152_18440 [BFU78629.1]
GH23
  ALC152_05910 [BFU77376.1]
  ALC152_10280 (MltC) [BFU77813.1]
GH23+CBM50+CBM50
  ALC152_06270 [BFU77412.1]
GH24
  ALC152_03890 [BFU77174.1]
GH73
  ALC152_15990 [BFU78384.1]
GH102
  ALC152_06050 [BFU77390.1]
GT2
  ALC152_14670 [BFU78252.1]
  ALC152_14590 [BFU78244.1]
  ALC152_21060 [BFU78891.1]
  ALC152_00550 [BFU76840.1]
GT4
  ALC152_00570 [BFU76842.1]
  ALC152_14600 [BFU78245.1]
  ALC152_15610 [BFU78346.1]
  ALC152_14640 (fragment) [BFU78249.1]
  ALC152_07460 [BFU77531.1]
  ALC152_07410 [BFU77526.1]
  ALC152_07400 [BFU77525.1]
  ALC152_15640 [BFU78349.1]
  ALC152_00540 [BFU76839.1]
  ALC152_00560 [BFU76841.1]
  ALC152_14630 (fragment) [BFU78248.1]
GT9
  ALC152_14660 (Waaf_2) (fragment) [BFU78251.1]
  ALC152_00460 (Waaf_1) [BFU76831.1]
  ALC152_00790 (WaaC) [BFU76864.1]
  ALC152_00490 [BFU76834.1]
GT19
  ALC152_16000 (LpxB) [BFU78385.1]
GT28
  ALC152_12070 (MurG) [BFU77992.1]
GT30
  ALC152_07000 (WaaA) [BFU77485.1]
GT51
  ALC152_14150 [BFU78200.1]
GT66
  ALC152_15550 (Pglb_1) [BFU78340.1]
  ALC152_15670 (Pglb_2) (fragment) [BFU78352.1]
GT119
  ALC152_02610 [BFU77046.1]
  ALC152_14370 (fragment) [BFU78222.1]
GTnc
  ALC152_14550 [BFU78240.1]
  ALC152_10450 (PseG) [BFU77830.1]
  ALC152_06970 [BFU77482.1]
  ALC152_14610 [BFU78246.1]
CE11
  ALC152_12400 (LpxC) (fragment) [BFU78025.1]

Name of this entry: Arcobacter sp. 15-2.